One subsystem of EMBL GEMs Agarivorans gilvus WH0801, a genome-scale metabolic model of Agarivorans gilvus WH0801: 11 reactions and 12 genes.
The model file names no subsystems; reactions are grouped by the subsystem or pathway that their identifiers have in BiGG, VMH, KEGG or MetaCyc, so a group may be only a fragment of its pathway.

reaction | equation | compartment | EC | gene rule | PMID
Acetate kinase | Acetate + ATP <-> Acetyl phosphate + ADP | cytosol | 2.7.2.15 | WP_055731454.1 or WP_055734727.1 | -
Phosphotransacetylase | Acetyl-CoA + Phosphate <-> Acetyl phosphate + CoA | cytosol | 2.3.1.8 | WP_055734726.1 | -
Acetyl-CoA synthetase | Acetate + ATP + CoA -> Acetyl-CoA + AMP + Diphosphate | cytosol | 6.2.1.1 | WP_055733979.1 | -
Acetaldehyde dehydrogenase (acetylating) | Acetaldehyde + CoA + NAD+ <-> Acetyl-CoA + H+ + NADH | cytosol | 1.2.1.10 | WP_055734762.1 | -
Acetaldehyde dehydrogenase | Acetyl-CoA + 2 H+ + 2 NADH -> CoA + Ethanol + 2 NAD+ | cytosol | - | WP_055734762.1 | -
Alcohol dehydrogenase (ethanol) | Ethanol + NAD+ <-> Acetaldehyde + H+ + NADH | cytosol | 1.1.1.71 | WP_055731396.1 or WP_055734287.1 or WP_055734762.1 | -
Alcohol dehydrogenase  reverse rxn  acetaldehyde   ethanol | Acetaldehyde + H+ + NADH -> Ethanol + NAD+ | cytosol | 1.1.1.71 | WP_055731396.1 | -
Aldose reductase (acetol) | Acetol + H+ + NADPH -> (S)-Propane-1,2-diol + NADP+ | cytosol | - | - | -
D-lactate dehydrogenase | D-Lactate + NAD+ <-> H+ + NADH + Pyruvate | cytosol | 1.1.1.28 | WP_055732259.1 | -
Pyruvate formate lyase | CoA + Pyruvate -> Acetyl-CoA + Formate | cytosol | 2.3.1.54 | WP_055732740.1 or WP_055734731.1 or (WP_055732740.1 and WP_055734730.1) or (WP_055734730.1 and WP_055734731.1) or (WP_055732740.1 and WP_055734730.1 and WP_055734731.1) | -
Oxaloacetate decarboxylase | H+ + Oxaloacetate -> CO2 + Pyruvate | cytosol | 4.1.1.3 | WP_055733370.1 | -

Genes: WP_055734762.1, WP_055731454.1, WP_055734727.1, WP_055733979.1, WP_055731396.1, WP_055734287.1, WP_055732259.1, WP_055733370.1, WP_055732740.1, WP_055734731.1, WP_055734730.1, WP_055734726.1

Subsystem: Pyruvate metabolism